EMBL GEMs Alicyclobacillus ferrooxydans TC 34: Tyrosine metabolism
Organism: Alicyclobacillus ferrooxydans TC 34
3 reactions and 1 gene.
The model file names no subsystems; reactions are grouped by the subsystem or pathway that their identifiers have in BiGG, VMH, KEGG or MetaCyc, so a group may be only a fragment of its pathway.

reaction | equation | compartment | EC | gene rule | PMID
4C2HM6SADH: 4 carboxy 2 hydroxymuconate 6 semialdehyde dehydrogenase | H2O + Nicotinamide adenine dinucleotide + 2-Hydroxy-5-carboxymethylmuconate-Semialdehyde → 2 H+ + Nicotinamide adenine dinucleotide - reduced + 5-Carboxymethyl-2-hydroxymuconate | cytosol | 1.2.1.60 | - | -
HHDDI: 2-hydroxyhepta-2,4-diene-1,7-dioate isomerase | 2-Hydroxyhepta-2-4-dienedioate ⇌ 2-Oxohept-3-ene-1,7-dioate | cytosol | - | WP_054969102.1 | -
OHEDH: 2-oxo-hept-3-ene-1,7-dioate hydratase | H2O + 2-Oxohept-3-ene-1,7-dioate → 2,4-Dihydroxyhept-2-enedioate | cytosol | 4.2.1.- | - | -